Primary bile acid biosynthesis in Drosophila sechellia
Subsystem of Path2Models BMID000000140792, a genome-scale metabolic model of Drosophila sechellia. It holds 4 reactions and 3 genes.
The model assigns no subsystems; reactions are grouped by the KEGG pathway of their KEGG reaction, so a group may be only a fragment of its pathway. Arrows are two-way because the pipeline did not curate directions.

- (25R)-3alpha,7alpha-dihydroxy-5beta-cholestan-26-oyl-CoA(4-) ⇌ (25S)-3α,7α-dihydroxy-5β-cholestanoyl-CoA in the intracellular. 3alpha,7alpha-dihydroxy-5beta-cholestanoyl-CoA 25-epimerase (EC 5.1.99.4), encoded by Amacr [Dsec_GM23310].
- (25R)-3alpha,7alpha,12alpha-trihydroxy-5beta-cholestan-26-oyl-CoA(4-) ⇌ (25S)-3α,7α,12α-trihydroxy-5β-cholestanoyl-CoA in the intracellular. 3alpha,7alpha,12alpha-trihydroxy-5beta-cholestan-26-oyl-CoA 25-epimerase (EC 5.1.99.4), encoded by Amacr [Dsec_GM23310].
- CoA + 3alpha,7alpha,12alpha-trihydroxy-24-oxo-5beta-cholestan-26-oyl-CoA(4-) ⇌ choloyl-CoA + propionyl-CoA(4-) in the intracellular. 3alpha,7alpha,12alpha-trihydroxy-5beta-cholanoyl-CoA:propanoyl-CoA C-acyltransferase (EC 2.3.1.154, 2.3.1.16, 2.3.1.176), encoded by LOC6614595 [Dsec_GM17061] or Dsec_GM17298.
- CoA + 3α,7α-dihydroxy-24-oxo-5β-cholestanoyl CoA ⇌ chenodeoxycholoyl-CoA + propionyl-CoA(4-) in the intracellular. Propanoyl-CoA:acetyl-CoA C-acyltransferase (EC 2.3.1.154, 2.3.1.176), encoded by LOC6614595 [Dsec_GM17061] or Dsec_GM17298.

Genes: Amacr, LOC6614595, Dsec_GM17298